caffeoylglucarate biosynthesis

Organism: Oryza punctata
Source: OpunctataCyc enzyme list, placed on PMN pathways by enzyme name (computationally predicted pathway/genome database)

Reactions in order:
1. trans-caffeate + coenzyme A + ATP => (E)-caffeoyl-CoA + AMP + diphosphate (EC 6.2.1.12; RXN-1126)
   no enzyme is linked to this step in the database
2. (E)-caffeoyl-CoA + L-quinate <=> chlorogenate + coenzyme A (EC 2.3.1; RXN-2622)
   no enzyme is linked to this step in the database
3. D-glucarate + chlorogenate => 2-O-caffeoylglucarate + L-quinate (EC 2.3.1.98; 2.3.1.98-RXN)
   enzyme: chlorogenic acid:glucaric acid O-caffeoyltransferase, encoded by OPUNC02G21200, OPUNC02G21500, OPUNC06G23460

Genes (3): OPUNC02G21200, OPUNC02G21500, OPUNC06G23460

Identifier: PWY-6673
Pathway class: Phenylpropanoid Derivative Biosynthesis
Linked pathways: trans-caffeate -> phenylpropanoid biosynthesis, initial reactions
Evidence in the reference record: computational

Summary (from the reference record of this pathway):
In Solanum lycopersicum cotyledons, the major intermediates of phenylpropanoid metabolism are chlorogenic acid and 2-O-caffeoylglucarate. In quantitative analysis these two compounds appear to be in a precursor-product relation. Protein extracts of tomato cotyledons were able to catalyze the formation of caffeoylglucaric acid when chlorogenic acid was supplied as the acyl donor [PMID 16665274]. Glucaric acid is the oxidation product of glucose and 2-O-caffeoylglucarate is the acylated product. The biosynthesis of the hydrocinnamic acid esters has for long been thought be similar to the caffeic acid ester, the chlorogenic acid. Alternate routes of enzymic synthesis are being pursued such as the possibility of chlorogenic acid acting as an acyl donor molecule for caffeoyltransferases [PMID 16667263]. Leaves of Solanum lycopersicum plants accumulate caffeate esters with quinate, glucarate and galactarate. These esters are formed by the action of three enzymes; caffeate CoA ligase, caffeoyl-CoA quinate caffeoyltransferase and chlorogenate-glucarate caffeoyltransferase as shown in the above pathway [PMID 20880851].
